AMP biosynthesis via de novo pathway in Stratiformator vulcanicus

Class: Purine metabolism. Proteins placed by automatic annotation (unreviewed entries).

Sub-pathway: AMP from IMP
Step 1 of 2: adenylosuccinate synthase (EC 6.3.4.4). Genes: purA (Pan189_38320, A0A517R6E8)
  IMP + L-aspartate + GTP = N(6)-(1,2-dicarboxyethyl)-AMP + GDP + phosphate + 2 H(+) [RHEA:15753]
Step 2 of 2: adenylosuccinate lyase (EC 4.3.2.2). Genes: purB (Pan189_06150, A0A517QXF6)
  (2S)-2-[5-amino-1-(5-phospho-beta-D-ribosyl)imidazole-4-carboxamido]succinate = 5-amino-1-(5-phospho-beta-D-ribosyl)imidazole-4-carboxamide + fumarate [RHEA:23920]
  N(6)-(1,2-dicarboxyethyl)-AMP = fumarate + AMP [RHEA:16853]
